# Cacna1g
Organism: Rattus norvegicus (translated from human by orthology)
Identifier: A0A8I5ZVK1

Regulation collected from pathway and interaction resources:
1. Signalling regulators without a cited paper, each activates Cacna1g: Cnr1, Ctnnb1, Lef1 [Wang]
2. Signalling regulators without a cited paper, each inhibits Cacna1g: Stx1a [Wang]
3. Lef1 induces transcription of Cacna1g [ExTRI, GEREDB, NTNU.Curated; PMID 20371816]
4. Sp1 (Transcription factor Sp1) induces transcription of Cacna1g [SIGNOR; PMID 23868804]
5. Binding partners, no direction known: A6J690 [HPRD, SPIKE; PMID 16713569]